MapMan bin: Multi-process regulation > phosphatidylinositol and inositol phosphate system > biosynthesis > phosphatidylinositol kinase activities > phosphatidylinositol 3-phosphate 5-kinase (FAB1)
Species: Aquilegia oxysepala
Database: MapMan bin assignment (PLAZA 5.0)
Identifier: 27.5.1.4.4
Parent bin: Multi-process regulation > phosphatidylinositol and inositol phosphate system > biosynthesis > phosphatidylinositol kinase activities

Genes assigned to this bin (4):
Aqoxy5G02508 Aqoxy3G00141 Aqoxy7G00938 Aqoxy7G04177
